Organism: Streptomyces agglomeratus. Proteins placed by automatic annotation (unreviewed entries).

Member: phosphatidylglycerol--prolipoprotein diacylglyceryl transferase (EC 2.5.1.145). Genes: lgt (AS594_25500, A0A1E5PD74)
  L-cysteinyl-[prolipoprotein] + a 1,2-diacyl-sn-glycero-3-phospho-(1'-sn-glycerol) = an S-1,2-diacyl-sn-glyceryl-L-cysteinyl-[prolipoprotein] + sn-glycerol 1-phosphate + H(+) [RHEA:56712]

Pathway: lipoprotein biosynthesis (diacylglyceryl transfer) (protein modification) in Streptomyces agglomeratus.
